Fatty acid synthesis in Desulfosporosinus acidiphilus SJ4
Subsystem of EMBL GEMs Desulfosporosinus acidiphilus SJ4, a genome-scale metabolic model of Desulfosporosinus acidiphilus SJ4. It holds 3 reactions and 2 genes.
The model file names no subsystems; reactions are grouped by the subsystem or pathway that their identifiers have in BiGG, VMH, KEGG or MetaCyc, so a group may be only a fragment of its pathway.

1. B-ketoacyl synthetase (octadecanoate) (KAS13), EC 2.3.1.41
   Acetyl-CoA + 23 H+ + 8 Malonyl-CoA + 16 NADPH -> 8 CO2 + 9 CoA + 7 H2O + 16 NADP+ + Octadecanoate (n-C18:0)  (cytosol)
   Genes: WP_014828521.1 and WP_014828527.1

2. B-ketoacyl synthetase (n-C18:1) (KAS17)
   Acetyl-CoA + 22 H+ + 8 Malonyl-CoA + 15 NADPH -> 8 CO2 + 9 CoA + 7 H2O + 15 NADP+ + Octadecenoate (n-C18:1)  (cytosol)
   Genes: WP_014828521.1 and WP_014828527.1

3. B-ketoacyl synthetase (n-C16:1) (KAS7)
   Acetyl-CoA + 19 H+ + 7 Malonyl-CoA + 13 NADPH -> 7 CO2 + 8 CoA + 6 H2O + Hexadecenoate (n-C16:1) + 13 NADP+  (cytosol)
   Genes: WP_014828521.1 and WP_014828527.1

Genes: WP_014828521.1, WP_014828527.1